IMP biosynthesis via de novo pathway in Escherichia coli S88

Class: Purine metabolism. Proteins placed by automatic annotation (unreviewed entries).

Sub-pathway: N(1)-(5-phospho-D-ribosyl)glycinamide from 5-phospho-alpha-D-ribose 1-diphosphate
Step 1 of 2: amidophosphoribosyltransferase (EC 2.4.2.14). Genes: purF (ECS88_2459, B7MG76)
  5-phospho-beta-D-ribosylamine + L-glutamate + diphosphate = 5-phospho-alpha-D-ribose 1-diphosphate + L-glutamine + H2O [RHEA:14905]
Step 2 of 2: phosphoribosylamine--glycine ligase (EC 6.3.4.13). Genes: purD (ECS88_4466, B7MIZ1)
  5-phospho-beta-D-ribosylamine + glycine + ATP = N(1)-(5-phospho-beta-D-ribosyl)glycinamide + ADP + phosphate + H(+) [RHEA:17453]

Sub-pathway: N(2)-formyl-N(1)-(5-phospho-D-ribosyl)glycinamide from N(1)-(5-phospho-D-ribosyl)glycinamide (10-formyl THF route)
Step 1 of 1: phosphoribosylglycinamide formyltransferase 1 (EC 2.1.2.2). Genes: purN (ECS88_2672, B7MHY1)
  N(1)-(5-phospho-beta-D-ribosyl)glycinamide + (6R)-10-formyltetrahydrofolate = N(2)-formyl-N(1)-(5-phospho-beta-D-ribosyl)glycinamide + (6S)-5,6,7,8-tetrahydrofolate + H(+) [RHEA:15053]

Sub-pathway: N(2)-formyl-N(1)-(5-phospho-D-ribosyl)glycinamide from N(1)-(5-phospho-D-ribosyl)glycinamide (formate route)
Step 1 of 1: phosphoribosylglycinamide formyltransferase 2 (EC 6.3.1.21). Genes: purT (ECS88_1905, B7MBQ7)
  N(1)-(5-phospho-beta-D-ribosyl)glycinamide + formate + ATP = N(2)-formyl-N(1)-(5-phospho-beta-D-ribosyl)glycinamide + ADP + phosphate + H(+) [RHEA:24829]

Sub-pathway: 5-amino-1-(5-phospho-D-ribosyl)imidazole from N(2)-formyl-N(1)-(5-phospho-D-ribosyl)glycinamide
Step 1 of 2: phosphoribosylformylglycinamidine synthase (EC 6.3.5.3). Genes: purL (ECS88_2729, B7MIP1)
  N(2)-formyl-N(1)-(5-phospho-beta-D-ribosyl)glycinamide + L-glutamine + ATP + H2O = 2-formamido-N(1)-(5-O-phospho-beta-D-ribosyl)acetamidine + L-glutamate + ADP + phosphate + H(+) [RHEA:17129]

Sub-pathway: 5-amino-1-(5-phospho-D-ribosyl)imidazole-4-carboxylate from 5-amino-1-(5-phospho-D-ribosyl)imidazole (N5-CAIR route)
Step 1 of 2: 5-(carboxyamino)imidazole ribonucleotide synthase (EC 6.3.4.18). Genes: purK (ECS88_0521, B7ME44)
  5-amino-1-(5-phospho-beta-D-ribosyl)imidazole + hydrogencarbonate + ATP = 5-carboxyamino-1-(5-phospho-D-ribosyl)imidazole + ADP + phosphate + 2 H(+) [RHEA:19317]
Step 2 of 2: 5-(carboxyamino)imidazole ribonucleotide mutase (EC 5.4.99.18). Genes: purE (ECS88_0522, B7ME45)
  5-carboxyamino-1-(5-phospho-D-ribosyl)imidazole + H(+) = 5-amino-1-(5-phospho-D-ribosyl)imidazole-4-carboxylate [RHEA:13193]

Sub-pathway: 5-amino-1-(5-phospho-D-ribosyl)imidazole-4-carboxamide from 5-amino-1-(5-phospho-D-ribosyl)imidazole-4-carboxylate
Step 2 of 2: adenylosuccinate lyase (EC 4.3.2.2). Genes: purB (ECS88_1146, B7MJB9)
  (2S)-2-[5-amino-1-(5-phospho-beta-D-ribosyl)imidazole-4-carboxamido]succinate = 5-amino-1-(5-phospho-beta-D-ribosyl)imidazole-4-carboxamide + fumarate [RHEA:23920]
  N(6)-(1,2-dicarboxyethyl)-AMP = fumarate + AMP [RHEA:16853]

Sub-pathway: formate from 10-formyl-5,6,7,8-tetrahydrofolate
Step 1 of 1: formyltetrahydrofolate deformylase (EC 3.5.1.10). Genes: purU (ECS88_1300, B7MKY4)
  (6R)-10-formyltetrahydrofolate + H2O = (6S)-5,6,7,8-tetrahydrofolate + formate + H(+) [RHEA:19833]
